Organism: Zoysia japonica ssp. nagirizaki
Source: MapMan bin assignment (PLAZA 5.0)

Genes assigned to this bin (2):
- Zjn_sc00002.1.g11910.1.sm.mkhc
- Zjn_sc00003.1.g09670.1.sm.mkhc

MapMan bin: Cellular respiration > oxidative phosphorylation > NADH dehydrogenase complex > non-core modules > alpha subcomplex > component NDUFA13
Identifier: 2.4.1.4.1.10
Parent bin: Cellular respiration > oxidative phosphorylation > NADH dehydrogenase complex > non-core modules > alpha subcomplex
